Pentose phosphate pathway in Janibacter anophelis NBRC 107843
Subsystem of EMBL GEMs Janibacter anophelis NBRC 107843, a genome-scale metabolic model of Janibacter anophelis NBRC 107843. It holds 11 reactions and 11 genes.
The model file names no subsystems; reactions are grouped by the subsystem or pathway that their identifiers have in BiGG, VMH, KEGG or MetaCyc, so a group may be only a fragment of its pathway.

reaction | equation | compartment | EC | gene rule | PMID
Beta-D-Glucose-6-phosphate NADP+ 1-oxoreductase | NADP+ + Beta D glucose 6 phosphate → 6-phospho-D-glucono-1,5-lactone + H+ + NADPH | cytosol | 1.1.1.49 | WP_068312807.1 | -
Glucose 6-phosphate dehydrogenase | D-Glucose 6-phosphate + NADP+ ⇌ 6-phospho-D-glucono-1,5-lactone + H+ + NADPH | cytosol | 1.1.1.49 | WP_068312807.1 or WP_068316279.1 | -
6-phosphogluconolactonase | 6-phospho-D-glucono-1,5-lactone + H2O → 6-Phospho-D-gluconate + H+ | cytosol | 3.1.1.31 | WP_068316273.1 | -
6-phosphogluconate dehydratase | 6-Phospho-D-gluconate → 2-Dehydro-3-deoxy-D-gluconate 6-phosphate + H2O | cytosol | 4.2.1.12 | WP_068312810.1 | -
2-dehydro-3-deoxy-phosphogluconate aldolase | 2-Dehydro-3-deoxy-D-gluconate 6-phosphate → Glyceraldehyde 3-phosphate + Pyruvate | cytosol | 4.1.2.55 | WP_068312821.1 | -
Transaldolase | Glyceraldehyde 3-phosphate + Sedoheptulose 7-phosphate ⇌ D-Erythrose 4-phosphate + D-Fructose 6-phosphate | cytosol | 2.2.1.2 | WP_068316289.1 | -
Transketolase | D-Erythrose 4-phosphate + D-Xylulose 5-phosphate ⇌ D-Fructose 6-phosphate + Glyceraldehyde 3-phosphate | cytosol | 2.2.1.1 | WP_068316364.1 | -
Transketolase | Alpha-D-Ribose 5-phosphate + D-Xylulose 5-phosphate ⇌ Glyceraldehyde 3-phosphate + Sedoheptulose 7-phosphate | cytosol | 2.2.1.1 | WP_068316364.1 | -
Phosphogluconate dehydrogenase | 6-Phospho-D-gluconate + NADP+ → CO2 + NADPH + D-Ribulose 5-phosphate | cytosol | 1.1.1.44 | WP_068319328.1 | -
Ribulose 5-phosphate 3-epimerase | D-Ribulose 5-phosphate ⇌ D-Xylulose 5-phosphate | cytosol | 5.1.3.1 | WP_068313625.1 | -
Ribose-5-phosphate isomerase | Alpha-D-Ribose 5-phosphate ⇌ D-Ribulose 5-phosphate | cytosol | 5.3.1.6 | WP_068314658.1 or WP_068317646.1 | -

Genes: WP_068312821.1, WP_068312810.1, WP_068312807.1, WP_068316279.1, WP_068319328.1, WP_068316273.1, WP_068313625.1, WP_068314658.1, WP_068317646.1, WP_068316289.1, WP_068316364.1